Organism: Marchantia polymorpha
Source: MapMan bin assignment (PLAZA 5.0)

Genes assigned to this bin (1):
- Mapoly0091s0001

MapMan bin: Vesicle trafficking > post-Golgi trafficking > vesicle tethering > GARP/EARP complexes > component VPS52/POK
Identifier: 22.3.4.8.2
Parent bin: Vesicle trafficking > post-Golgi trafficking > vesicle tethering > GARP/EARP complexes
